Drug metabolism - cytochrome P450 - Pongo pygmaeus (Bornean orangutan)
KEGG pathway ppyg00982
Organism: Pongo pygmaeus (Bornean orangutan) (Eukaryotes > Animals > Mammals > Primates)
Derived from the reference map by orthology, which does not show that the pathway is active here.
Class: Metabolism > Xenobiotics biodegradation and metabolism

Reactions:
* Codeine (USP) => Morphine (BAN). Morphine + [Oxidized NADPH---hemoprotein reductase] + Formaldehyde + H2O <=> Codeine + [Reduced NADPH---hemoprotein reductase] + Oxygen (R03697, EC 1.14.14.1). Catalysed by cytochrome P450 family 2 subfamily D6: 129023327, 129023330.
* Morphine (BAN) => Morphine-3-glucuronide. Morphine + UDP-glucuronate <=> Morphine-3-glucuronide + UDP (R08262, EC 2.4.1.17). Catalysed by glucuronosyltransferase: 129031206, 129031627, 129032058, 134739304, 134739315, UGT2B4 (134739318), 134739319, UGT2B17 (134739427), 134739428, 134739429, 134739430, 134739431, 134739432, 134739433.
* Morphine (BAN) => Morphine-6-glucuronide. Morphine + UDP-glucuronate <=> Morphine-6-glucuronide + UDP (R08263, EC 2.4.1.17). Catalysed by glucuronosyltransferase: 129031206, 129031627, 129032058, 134739304, 134739315, UGT2B4, 134739319, UGT2B17, 134739428, 134739429, 134739430, 134739431, 134739432, 134739433.
* Codeine (USP) => Codeine-6-glucuronide. UDP-glucuronate + Codeine <=> UDP + Codeine-6-glucuronide (R08261, EC 2.4.1.17). Catalysed by glucuronosyltransferase: 129031206, 129031627, 129032058, 134739304, 134739315, UGT2B4, 134739319, UGT2B17, 134739428, 134739429, 134739430, 134739431, 134739432, 134739433.
* Codeine (USP) => Norcodeine. Codeine + [Reduced NADPH---hemoprotein reductase] + Oxygen <=> Norcodeine + Formaldehyde + [Oxidized NADPH---hemoprotein reductase] + H2O (R08264, EC 1.14.14.-). Catalysed by cytochrome P450 family 3 subfamily A4: CYP3A4 (129041698).
* Tamoxifen (INN) => Tamoxifen N-oxide. Tamoxifen + Oxygen + NADPH + H+ <=> Tamoxifen N-oxide + NADP+ + H2O (R08266, EC 1.14.13.8). Catalysed by dimethylaniline monooxygenase (N-oxide forming) / hypotaurine monooxygenase: FMO4 (129006250), FMO1 (129006265), FMO5 (129028476), 129038817, FMO2 (129044096), FMO3 (129044103), 129044127.
* Tamoxifen (INN) => Hydroxytamoxifen. Tamoxifen + NADPH + Oxygen + H+ <=> Hydroxytamoxifen + NADP+ + H2O (R08267, EC 1.14.14.1, 1.14.14.-). Catalysed by cytochrome P450 family 2 subfamily D6: 129023327, 129023330; cytochrome P450 family 2 subfamily C9: 129006530.
* Hydroxytamoxifen <=> Endoxifen (R08269, EC 1.14.14.-). Catalysed by cytochrome P450 family 3 subfamily A4: CYP3A4.
* Tamoxifen (INN) => N-Desmethyltamoxifen. Tamoxifen <=> N-Desmethyltamoxifen (R08268, EC 1.14.14.-). Catalysed by cytochrome P450 family 3 subfamily A4: CYP3A4.
* N-Desmethyltamoxifen => Endoxifen. N-Desmethyltamoxifen + NADPH + Oxygen + H+ <=> Endoxifen + NADP+ + H2O (R08270, EC 1.14.14.1). Catalysed by cytochrome P450 family 2 subfamily D6: 129023327, 129023330.
* N-Desmethyltamoxifen <=> N,N-Didesmethyltamoxifen (R08272, EC 1.14.14.-). Catalysed by cytochrome P450 family 3 subfamily A4: CYP3A4.
* N-Desmethyltamoxifen => alpha-Hydroxy-N-desmethyltamoxifen. N-Desmethyltamoxifen + NADPH + H+ + Oxygen <=> alpha-Hydroxy-N-desmethyltamoxifen + H2O + NADP+ (R08274, EC 1.14.14.-). Catalysed by cytochrome P450 family 3 subfamily A4: CYP3A4.
* Tamoxifen (INN) => alpha-Hydroxytamoxifen. Tamoxifen + NADPH + Oxygen + H+ <=> alpha-Hydroxytamoxifen + NADP+ + H2O (R08271, EC 1.14.14.-). Catalysed by cytochrome P450 family 3 subfamily A4: CYP3A4.
* Cyclophosphamide (INN) => 4-Hydroxycyclophosphamide. Cyclophosphamide + NADPH + H+ + Oxygen <=> 4-Hydroxycyclophosphamide + NADP+ + H2O (R08275, EC 1.14.14.-). Catalysed by cytochrome P450 family 3 subfamily A4: CYP3A4; cytochrome P450 family 2 subfamily B6: 129020761, 129020845; cytochrome P450 family 2 subfamily C9: 129006530; cytochrome P450 family 2 subfamily C19: 129006337.
* 4-Hydroxycyclophosphamide <=> 4-Ketocyclophosphamide (R08277, EC 1.14.14.-). Catalysed by cytochrome P450 family 3 subfamily A4: CYP3A4.
* Aldophosphamide => 4-Glutathionyl cyclophosphamide. Aldophosphamide + Glutathione <=> 4-Glutathionyl cyclophosphamide + H2O (R08280, EC 2.5.1.18). Catalysed by glutathione S-transferase: GSTO2 (129006366), GSTO1 (129006367), MGST1 (129010647), MGST3 (129012761), 129022959, 129022960, 129022961, 129022970, 129022971, 129023142, 129024124, GSTM2 (129024415), GSTM4 (129024480), GSTM3 (129030271), 129030288, 129033978, MGST2 (129034743), 129038374, 129038562, 129038789, 129038800, 129038803, 129038944, 129038957, 129039050, 129039051, 129039292; prostaglandin-H2 D-isomerase / glutathione transferase: HPGDS (129034950); glutathione S-transferase kappa 1: GSTK1 (129039980); glutathione S-transferase P: GSTP1 (129008235).
* Aldophosphamide => Alcophosphamide. Aldophosphamide + NADH + H+ <=> Alcophosphamide + NAD+ (R08281, EC 1.1.1.1). Catalysed by S-(hydroxymethyl)glutathione dehydrogenase / alcohol dehydrogenase: ADH5 (129035180), 129037903; alcohol dehydrogenase 1/7: ADH1B (129035182), 129035183, 129035185, ADH7 (129035190); alcohol dehydrogenase 6: ADH6 (129035186); alcohol dehydrogenase 4: ADH4 (129035181).
* Aldophosphamide => Carboxyphosphamide. Aldophosphamide + NAD+ + H2O <=> Carboxyphosphamide + NADH + H+ (R08282, EC 1.2.1.5). Catalysed by aldehyde dehydrogenase (NAD(P)+): ALDH3B2 (129008225), ALDH3B1 (129008497), ALDH3A1 (129017754).
* Aldophosphamide => Carboxyphosphamide. Aldophosphamide + NADP+ + H2O <=> Carboxyphosphamide + NADPH + H+ (R08283, EC 1.2.1.5). Catalysed by aldehyde dehydrogenase (NAD(P)+): ALDH3B2, ALDH3B1, ALDH3A1.
* Cyclophosphamide (INN) => Chloroacetaldehyde + Dechloroethylcyclophosphamide. Cyclophosphamide <=> Dechloroethylcyclophosphamide + Chloroacetaldehyde (R08276, EC 1.14.14.-). Catalysed by cytochrome P450 family 3 subfamily A4: CYP3A4.
* Ifosfamide (JAN/USP/INN) => 4-Hydroxyifosfamide. Ifosfamide + NADPH + H+ + Oxygen <=> 4-Hydroxyifosfamide + NADP+ + H2O (R08285, EC 1.14.14.-). Catalysed by cytochrome P450 family 3 subfamily A4: CYP3A4; cytochrome P450 family 2 subfamily B6: 129020761, 129020845; cytochrome P450 family 2 subfamily C9: 129006530; cytochrome P450 family 2 subfamily C19: 129006337.
* Ifosfamide <=> Dechloroethylcyclophosphamide + Chloroacetaldehyde (R08286, EC 1.14.14.1, 1.14.14.-). Catalysed by cytochrome P450 family 3 subfamily A4: CYP3A4; cytochrome P450 family 3 subfamily A5: CYP3A5 (129041703); cytochrome P450 family 2 subfamily B6: 129020761, 129020845.
* Ifosfamide <=> 2-Dechloroethylifosfamide + Chloroacetaldehyde (R08287, EC 1.14.14.1, 1.14.14.-). Catalysed by cytochrome P450 family 3 subfamily A4: CYP3A4; cytochrome P450 family 3 subfamily A5: CYP3A5; cytochrome P450 family 2 subfamily B6: 129020761, 129020845.
* Lidocaine (JP19/USP/INN) => Monoethylglycinexylidide. Lidocaine <=> Monoethylglycinexylidide (R08293, EC 1.14.14.1, 1.14.14.-). Catalysed by cytochrome P450 family 1 subfamily A2: CYP1A2 (129014441); cytochrome P450 family 3 subfamily A4: CYP3A4.
* Lidocaine (JP19/USP/INN) => 3-Hydroxylidocaine. Lidocaine + NADPH + Oxygen + H+ <=> 3-Hydroxylidocaine + NADP+ + H2O (R08294, EC 1.14.14.1, 1.14.14.-). Catalysed by cytochrome P450 family 1 subfamily A2: CYP1A2; cytochrome P450 family 3 subfamily A4: CYP3A4.
* Felbamate (USPINN) => p-Hydroxyfelbamate. Felbamate + NADPH + H+ + Oxygen <=> p-Hydroxyfelbamate + NADP+ + H2O (R08303, EC 1.14.14.-). Catalysed by cytochrome P450 family 2 subfamily E1: CYP2E1 (129006033); cytochrome P450 family 3 subfamily A4: CYP3A4.
* Felbamate (USPINN) => 2-Hydroxyfelbamate. Felbamate + NADPH + H+ + Oxygen <=> 2-Hydroxyfelbamate + NADP+ + H2O (R08304, EC 1.14.14.-). Catalysed by cytochrome P450 family 2 subfamily E1: CYP2E1; cytochrome P450 family 3 subfamily A4: CYP3A4.
* 2-Phenyl-1,3-propanediol monocarbamate => 3-Carbamoyl-2-phenylpropionaldehyde. 2-Phenyl-1,3-propanediol monocarbamate + NAD+ <=> 3-Carbamoyl-2-phenylpropionaldehyde + NADH + H+ (R08306, EC 1.1.1.1). Catalysed by S-(hydroxymethyl)glutathione dehydrogenase / alcohol dehydrogenase: ADH5, 129037903; alcohol dehydrogenase 1/7: ADH1B, 129035183, 129035185, ADH7; alcohol dehydrogenase 6: ADH6; alcohol dehydrogenase 4: ADH4.
* 3-Carbamoyl-2-phenylpropionaldehyde => 3-Carbamoyl-2-phenylpropionic acid. 3-Carbamoyl-2-phenylpropionaldehyde + NAD+ + H2O <=> 3-Carbamoyl-2-phenylpropionic acid + NADH + H+ (R08307, EC 1.2.1.5). Catalysed by aldehyde dehydrogenase (NAD(P)+): ALDH3B2, ALDH3B1, ALDH3A1.
* 4-Hydroxy-5-phenyltetrahydro-1,3-oxazin-2-one => 5-Phenyl-1,3-oxazinane-2,4-dione. 4-Hydroxy-5-phenyltetrahydro-1,3-oxazin-2-one + NAD+ <=> 5-Phenyl-1,3-oxazinane-2,4-dione + NADH + H+ (R08310, EC 1.1.1.1). Catalysed by S-(hydroxymethyl)glutathione dehydrogenase / alcohol dehydrogenase: ADH5, 129037903; alcohol dehydrogenase 1/7: ADH1B, 129035183, 129035185, ADH7; alcohol dehydrogenase 6: ADH6; alcohol dehydrogenase 4: ADH4.
* Carbamazepine (JP19/USP/INN) => Carbamazepine-10,11-epoxide. Carbamazepine + NADPH + H+ + Oxygen <=> Carbamazepine-10,11-epoxide + NADP+ + H2O (R08312, EC 1.14.14.1, 1.14.14.-). Catalysed by cytochrome P450 family 3 subfamily A4: CYP3A4; cytochrome P450 family 2 subfamily C8: 129006200.
* Carbamazepine (JP19/USP/INN) => 3-Hydroxycarbamazepine. Carbamazepine + NADPH + H+ + Oxygen <=> 3-Hydroxycarbamazepine + NADP+ + H2O (R08313, EC 1.14.14.-). Catalysed by cytochrome P450 family 3 subfamily A4: CYP3A4; cytochrome P450 family 2 subfamily B6: 129020761, 129020845.
* 2-Hydroxycarbamazepine <=> 2-Hydroxyiminostilbene (R08318, EC 1.14.14.-). Catalysed by cytochrome P450 family 3 subfamily A4: CYP3A4.
* Valproic acid <=> 2-n-Propyl-4-pentenoic acid (R08324, EC 1.14.14.-). Catalysed by cytochrome P450 family 2 subfamily A6: 129019418; cytochrome P450 family 2 subfamily B6: 129020761, 129020845; cytochrome P450 family 2 subfamily C9: 129006530.
* Valproic acid => 4-Hydroxyvalproic acid. Valproic acid + NADPH + H+ + Oxygen <=> 4-Hydroxyvalproic acid + NADP+ + H2O (R08325, EC 1.14.14.-). Catalysed by cytochrome P450 family 2 subfamily A6: 129019418; cytochrome P450 family 2 subfamily B6: 129020761, 129020845; cytochrome P450 family 2 subfamily C9: 129006530.
* Valproic acid => 5-Hydroxyvalproic acid. Valproic acid + NADPH + H+ + Oxygen <=> 5-Hydroxyvalproic acid + NADP+ + H2O (R08326, EC 1.14.14.-). Catalysed by cytochrome P450 family 2 subfamily A6: 129019418; cytochrome P450 family 2 subfamily B6: 129020761, 129020845; cytochrome P450 family 2 subfamily C9: 129006530.
* Valproic acid (USP) => 3-Hydroxyvalproic acid. Valproic acid + NADPH + H+ + Oxygen <=> 3-Hydroxyvalproic acid + NADP+ + H2O (R08327, EC 1.14.14.-). Catalysed by cytochrome P450 family 2 subfamily A6: 129019418.
* Methadone (BAN) => 2-Ethylidene-1,5-dimethyl-3,3-diphenylpyrrolidine. Methadone <=> 2-Ethylidene-1,5-dimethyl-3,3-diphenylpyrrolidine (R08339, EC 1.14.14.-). Catalysed by cytochrome P450 family 3 subfamily A4: CYP3A4.
* 2-Ethylidene-1,5-dimethyl-3,3-diphenylpyrrolidine <=> 2-Ethyl-5-methyl-3,3-diphenyl-1-pyrroline (R08340, EC 1.14.14.-). Catalysed by cytochrome P450 family 3 subfamily A4: CYP3A4.
* Levomethadyl acetate (USAN) => L-alpha-Acetyl-N-normethadol. Levomethadyl acetate <=> L-alpha-Acetyl-N-normethadol (R08341, EC 1.14.14.-). Catalysed by cytochrome P450 family 3 subfamily A4: CYP3A4.
* L-alpha-Acetyl-N-normethadol <=> L-alpha-Acetyl-N,N-dinormethadol (R08342, EC 1.14.14.-). Catalysed by cytochrome P450 family 3 subfamily A4: CYP3A4.
* Citalopram (USP/INN) => Demethylcitalopram. Citalopram <=> Demethylcitalopram (R08343, EC 1.14.14.1, 1.14.14.-). Catalysed by cytochrome P450 family 3 subfamily A4: CYP3A4; cytochrome P450 family 2 subfamily D6: 129023327, 129023330; cytochrome P450 family 2 subfamily C19: 129006337.
* Demethylcitalopram <=> Didemethylcitalopram (R08345, EC 1.14.14.1). Catalysed by cytochrome P450 family 2 subfamily D6: 129023327, 129023330.
* Didemethylcitalopram => Citalopram aldehyde. Didemethylcitalopram + H2O + Oxygen <=> Citalopram aldehyde + Ammonia + Hydrogen peroxide (R08348, EC 1.4.3.4). Catalysed by monoamine oxidase: MAOA (129024548), MAOB (129025155).
* Citalopram aldehyde => Citalopram propionic acid. Citalopram aldehyde + H2O + Oxygen <=> Citalopram propionic acid + Hydrogen peroxide (R08349, EC 1.2.3.1). Catalysed by aldehyde oxidase: 129031070, 129031072, 129031073.
* Demethylcitalopram => Citalopram aldehyde. Demethylcitalopram + Oxygen + H2O <=> Citalopram aldehyde + Methylamine + Hydrogen peroxide (R08347, EC 1.4.3.4). Catalysed by monoamine oxidase: MAOA, MAOB.
* Citalopram (USP/INN) => Citalopram N-oxide. Citalopram <=> Citalopram N-oxide (R08344, EC 1.14.14.1). Catalysed by cytochrome P450 family 2 subfamily D6: 129023327, 129023330.
* Citalopram (USP/INN) => Citalopram aldehyde. Citalopram + Oxygen + H2O <=> Citalopram aldehyde + Dimethylamine + Hydrogen peroxide (R08346, EC 1.4.3.4). Catalysed by monoamine oxidase: MAOA, MAOB.
